Organism: Shewanella livingstonensis. Proteins placed by automatic annotation (unreviewed entries).

Sub-pathway: GMP from XMP (L-Gln route)
Step 1 of 1: GMP synthase (glutamine-hydrolyzing) (EC 6.3.5.2). Genes: guaA (EGC82_07415, A0A3G8LTR7)
  XMP + L-glutamine + ATP + H2O = GMP + L-glutamate + AMP + diphosphate + 2 H(+) [RHEA:11680]

Pathway: GMP biosynthesis (purine metabolism) in Shewanella livingstonensis.
